1,6-anhydro-N-acetylmuramate degradation in Ruegeria intermedia

Class: Amino-sugar metabolism. Proteins placed by automatic annotation (unreviewed entries).

Member: anhydro-N-acetylmuramic acid kinase (EC 2.7.1.170). Genes: anmK (SAMN05444279_102246, A0A1M4TMD6)
  1,6-anhydro-N-acetyl-beta-muramate + ATP + H2O = N-acetyl-D-muramate 6-phosphate + ADP + H(+) [RHEA:24952]
